Vitamin B6 metabolism - Acetobacterium wieringae
KEGG pathway awi00750
Organism: Acetobacterium wieringae (Prokaryotes > Bacteria > Clostridia > Acetobacterium)
Projected from a reference pathway through KEGG orthologs, so not all of it need apply to this organism.
Only part of this genome's gene assignments is listed here.
Class: Metabolism > Metabolism of cofactors and vitamins

Reactions:
2-Oxo-3-hydroxy-4-phosphobutanoate <=> O-Phospho-4-hydroxy-L-threonine. O-Phospho-4-hydroxy-L-threonine + 2-Oxoglutarate <=> 2-Oxo-3-hydroxy-4-phosphobutanoate + L-Glutamate (R05085, EC 2.6.1.52). Catalysed by phosphoserine aminotransferase: serC (CHL1_000690).
O-Phospho-4-hydroxy-L-threonine => 4-Hydroxy-L-threonine. O-Phospho-4-hydroxy-L-threonine + H2O <=> 4-Hydroxy-L-threonine + Orthophosphate (R05086, EC 4.2.3.1). Catalysed by threonine synthase: thrC (CHL1_000256).
Pyridoxal => Pyridoxal phosphate. ATP + Pyridoxal <=> ADP + Pyridoxal phosphate (R00174, EC 2.7.1.35). Catalysed by pyridoxine kinase: CHL1_000900.
Pyridoxine => Pyridoxine phosphate. ATP + Pyridoxine <=> ADP + Pyridoxine phosphate (R01909, EC 2.7.1.35). Catalysed by pyridoxine kinase: CHL1_000900.
Pyridoxamine => Pyridoxamine phosphate. ATP + Pyridoxamine <=> ADP + Pyridoxamine phosphate (R02493, EC 2.7.1.35). Catalysed by pyridoxine kinase: CHL1_000900.
